C4 photosynthetic carbon assimilation cycle, NADP-ME type

Organism: Micromonas pusilla CCMP1545
Source: MpusillaCyc enzyme list, placed on PMN pathways by enzyme name (computationally predicted pathway/genome database)

Steps:
1. pyruvate + phosphate + ATP <=> H+ + phosphoenolpyruvate + AMP + diphosphate (EC 2.7.9.1; PYRUVATEORTHOPHOSPHATE-DIKINASE-RXN)
   enzyme: pyruvate phosphate dikinase, encoded by MICPUC2.GENEWISE1.C_70227, MICPUC2.GENEWISE1PLUS.C_20250
   follows step 6, 5
2. phosphoenolpyruvate + hydrogen carbonate => phosphate + oxaloacetate (EC 4.1.1.31; PEPCARBOX-RXN)
   enzyme: phosphoenolpyruvate carboxylase, encoded by PG.C_10406
3. H+ + NADPH + oxaloacetate <=> (S)-malate + NADP+ (EC 1.1.1.82; MALATE-DEHYDROGENASE-NADP+-RXN)
   enzyme: malate dehydrogenase (NADP), encoded by MICPUC2.E_GW1.12.58.1, MICPUC2.EUGENE.0000050153, MICPUC2.PM.C_110041, GENEWISE1.C_3_T10309, MICPUC2.GW1.8.76.1
4. (S)-malate => (S)-malate [out] (TRANS-RXN-374)
   no enzyme is linked to this step in the database
5. (S)-malate + NADP+ => pyruvate + CO2 + NADPH (EC 1.1.1.40; MALIC-NADP-RXN)
   enzyme: malate dehydrogenase, encoded by FGENESH2_KG.C_2_T20073, MICPUC2.E_GW1.12.58.1, FGENESH2_KG.C_60004, MICPUC2.PM.C_SCAFFOLD_1000029, E_GW1.4.1256.1, FGENESH3_KG.11_29_ISOTIG01016, MICPUC2.PM.C_110041, GENEWISE1.C_3_T10309, MICPUC2.GW1.8.76.1
   follows step 3
6. pyruvate [in] => pyruvate [out] (TRANS-RXN0-570; location: inner membrane (sensu Gram-negative Bacteria))
   no enzyme is linked to this step in the database
7. hydrogen carbonate + H+ <=> CO2 + H2O (EC 4.2.1.1; RXN0-5224)
   enzyme: carbonic anhydrase, encoded by GM1.2599_G, MICPUC2.PG.C_90143

Genes (15): MICPUC2.GENEWISE1.C_70227, MICPUC2.GENEWISE1PLUS.C_20250, PG.C_10406, MICPUC2.E_GW1.12.58.1, MICPUC2.EUGENE.0000050153, MICPUC2.PM.C_110041, GENEWISE1.C_3_T10309, MICPUC2.GW1.8.76.1, FGENESH2_KG.C_2_T20073, FGENESH2_KG.C_60004, MICPUC2.PM.C_SCAFFOLD_1000029, E_GW1.4.1256.1, FGENESH3_KG.11_29_ISOTIG01016, GM1.2599_G, MICPUC2.PG.C_90143

Identifier: PWY-241
Synonyms: PCA cycle; C4 photosynthesis
Pathway class: Photosynthesis
Expected taxonomic range: Embryophyta
Evidence in the reference record: computational

Summary (from the reference record of this pathway):
RUBISCO (ribulose bisphosphate carboxylase/oxygenase) has both carboxylase (photosynthetic CO2 fixation) and oxygenase (photorespiration) activity. The carboxylase activity requires high CO2/O2 ratio to fix CO2, whereas the oxygenase activity acts at a decreased CO2/O2 ratio. At the time of RUBISCO's first evolution, atmospheric CO2 concentration was very high and favored carboxylase activity. However, later in evolution, atmospheric O2 began to rise and RUBISCO oxygenase activity increased while carboxylase activity decreased. At current CO2 levels, photorespiration can reduce photosynthesis by more than 40%. C4 plants have evolved to response to lowered CO2 level. The C4 photosynthetic carbon assimilation cycle transports CO2 from mesophyll cells to bundle sheath cells via C4 acids and generates a much higher concentration of CO2 in the bundle sheath cells. The result is a suppression of photorespiration and the maximization of photosynthesis. There are three variations of the C4 photosynthetic carbon assimilation cycle. Here the presented one is the so-called NADP-ME (NADP-malic enzyme) variant, found in major C4 crops such as maize, sorghum, and sugar cane.
